ecModel_batch_curated (Yeast-Species-GEMs, ec_Kluyveromyces_lactis_GEM), a genome-scale metabolic model of Kluyveromyces lactis: subsystems with one or two reactions

Cell cycle - yeast
- FMN + H2O => phosphate + riboflavin in the extracellular. acid phosphatase (secreted) (EC 3.1.3.2), encoded by PHO5 or PHO11 or PHO3 or PHO12.

Atrazine degradation
- ATP + bicarbonate + urea => ADP + H+ + phosphate + urea-1-carboxylic acid in the cytoplasm. urea carboxylase (EC 3.5.1.54, 6.3.4.6), encoded by DUR1,2.
- 3 H+ + H2O + urea-1-carboxylic acid => 2 ammonium + 2 CO2 in the cytoplasm. allophanate hydrolase (EC 3.5.1.54, 6.3.4.6), encoded by DUR1,2.

Various types of N-glycan biosynthesis
- beta-D-mannosyldiacetylchitobiosyldiphosphodolichol + GDP-alpha-D-mannose => alpha-D-mannosyl-beta-D-mannosyldiacetylchitobiosyldiphosphodolichol + GDP + H+ in the Golgi. alpha 1,2-mannosyltransferase (EC 2.4.1.-), encoded by KTR3 or KLLA0_B09988g or KLLA0_A05775g or KTR2 or KTR5 or KTR1.
- GDP-alpha-D-mannose + N,N'-diacetylchitobiosyldiphosphodolichol + 5.848e-07 prot_Q6CVU2 => beta-D-mannosyldiacetylchitobiosyldiphosphodolichol + GDP in the cytoplasm. beta-1,4 mannosyltransferase (No1), encoded by ALG1.

Other types of O-glycan biosynthesis
- beta-D-mannosyldiacetylchitobiosyldiphosphodolichol + GDP-alpha-D-mannose => alpha-D-mannosyl-beta-D-mannosyldiacetylchitobiosyldiphosphodolichol + GDP + H+ in the Golgi. alpha 1,2-mannosyltransferase (EC 2.4.1.-), encoded by KTR3 or KLLA0_B09988g or KLLA0_A05775g or KTR2 or KTR5 or KTR1.
- dolichyl D-mannosyl phosphate => dolichyl phosphate + H+ + mannan in the endoplasmic reticulum. dolichyl-phosphate-mannose--protein mannosyltransferase (EC 2.4.1.109), encoded by (PMT2 and PMT1) or PMT5 or PMT4 or PMT3.

Mannose type O-glycan biosynthesis
- dolichyl D-mannosyl phosphate => dolichyl phosphate + H+ + mannan in the endoplasmic reticulum. dolichyl-phosphate-mannose--protein mannosyltransferase (EC 2.4.1.109), encoded by (PMT2 and PMT1) or PMT5 or PMT4 or PMT3.

Carbapenem biosynthesis
- ATP + L-glutamate => ADP + L-gamma-glutamyl phosphate in the cytoplasm. glutamate 5-kinase (EC 2.7.2.11), encoded by PRO1.
- H+ + L-gamma-glutamyl phosphate + NADPH => L-glutamic 5-semialdehyde + NADP(+) + phosphate in the cytoplasm. glutamate-5-semialdehyde dehydrogenase (EC 1.2.1.41), encoded by PRO2.